# Phenylalanine metabolism - Pigmentibacter ruber GTC16762
KEGG pathway prur00360
Organism: Pigmentibacter ruber GTC16762
The steps and any description are KEGG's general ones. This genome's genes are matched to them by orthology.
Only part of this genome's gene assignments is listed here.
Class: Metabolism > Amino acid metabolism

Reactions
  Phenylpyruvate <=> L-Phenylalanine. L-Phenylalanine + 2-Oxoglutarate <=> Phenylpyruvate + L-Glutamate (R00694, EC 2.6.1.9). Catalysed by histidinol-phosphate aminotransferase: hisC (GTC16762_12820).
